L-cysteine biosynthesis in Croceibacterium xixiisoli

Class: Amino-acid biosynthesis. Proteins placed by automatic annotation (unreviewed entries).

Sub-pathway: L-cysteine from L-serine
Step 2 of 2: cysteine synthase (EC 2.5.1.47). Genes: cysK (GRI97_13395, A0A6I4U033)
  O-acetyl-L-serine + hydrogen sulfide = L-cysteine + acetate [RHEA:14829]
